MapMan bin: Phytohormone action > jasmonic acid > biosynthesis > oxophytodienoate reductase (OPR3)
Species: Musa acuminata
Database: MapMan bin assignment (PLAZA 5.0)
Identifier: 11.7.1.6
Parent bin: Phytohormone action > jasmonic acid > biosynthesis

Genes assigned to this bin (1):
- Ma07_g02270
